Dimethylallyl diphosphate biosynthesis in Bacteroides oleiciplenus YIT 12058

Class: Isoprenoid biosynthesis. Proteins placed by automatic annotation (unreviewed entries).

Sub-pathway: dimethylallyl diphosphate from (2E)-4-hydroxy-3-methylbutenyl diphosphate
Step 1 of 1: 4-hydroxy-3-methylbut-2-enyl diphosphate reductase (EC 1.17.7.4). Genes: ispH (HMPREF9447_03180, K9EFM6)
  isopentenyl diphosphate + 2 oxidized [2Fe-2S]-[ferredoxin] + H2O = (2E)-4-hydroxy-3-methylbut-2-enyl diphosphate + 2 reduced [2Fe-2S]-[ferredoxin] + 2 H(+) [RHEA:24488]
  dimethylallyl diphosphate + 2 oxidized [2Fe-2S]-[ferredoxin] + H2O = (2E)-4-hydroxy-3-methylbut-2-enyl diphosphate + 2 reduced [2Fe-2S]-[ferredoxin] + 2 H(+) [RHEA:24825]
